L-histidine degradation into L-glutamate in Aquitalea palustris

Class: Amino-acid degradation. Proteins placed by automatic annotation (unreviewed entries).

Sub-pathway: N-formimidoyl-L-glutamate from L-histidine
Step 1 of 3: histidine ammonia-lyase (EC 4.3.1.3). Genes: hutH (EAY64_03530, A0A454JM88)
  L-histidine = trans-urocanate + NH4(+) [RHEA:21232]
Step 2 of 3: urocanate hydratase (EC 4.2.1.49). Genes: hutU (EAY64_03535, A0A454JM87)
  4-imidazolone-5-propanoate = trans-urocanate + H2O [RHEA:13101]
Step 3 of 3: imidazolonepropionase (EC 3.5.2.7). Genes: hutI (EAY64_05310, A0A454JL88)
  4-imidazolone-5-propanoate + H2O = N-formimidoyl-L-glutamate [RHEA:23660]

Sub-pathway: L-glutamate from N-formimidoyl-L-glutamate (hydrolase route)
Step 1 of 1: formimidoylglutamase (EC 3.5.3.8). Genes: hutG (EAY64_05315, A0A454JL91)
  N-formimidoyl-L-glutamate + H2O = formamide + L-glutamate [RHEA:22492]
